Molybdopterin biosynthesis in Tianweitania sediminis

Class: Cofactor biosynthesis. Proteins placed by automatic annotation (unreviewed entries).

Member: molybdopterin synthase (EC 2.8.1.12). Genes: J5Y06_10205 (A0A8J7UIK9)
  2 [molybdopterin-synthase sulfur-carrier protein]-C-terminal-Gly-aminoethanethioate + cyclic pyranopterin phosphate + H2O = molybdopterin + 2 [molybdopterin-synthase sulfur-carrier protein]-C-terminal Gly-Gly + 2 H(+) [RHEA:26333]
Member: molybdopterin molybdotransferase (EC 2.10.1.1). Genes: J5Y06_20190 (A0A8J7UJ66)
  adenylyl-molybdopterin + molybdate = Mo-molybdopterin + AMP + H(+) [RHEA:35047]
Member: GTP 3',8-cyclase (EC 4.1.99.22). Genes: moaA (J5Y06_13820, A0A8J7RPP5)
  GTP + AH2 + S-adenosyl-L-methionine = (8S)-3',8-cyclo-7,8-dihydroguanosine 5'-triphosphate + 5'-deoxyadenosine + L-methionine + A + H(+) [RHEA:49576]
Member: cyclic pyranopterin monophosphate synthase (EC 4.6.1.17). Genes: moaC (J5Y06_20195, A0A8J7R2P2)
  (8S)-3',8-cyclo-7,8-dihydroguanosine 5'-triphosphate = cyclic pyranopterin phosphate + diphosphate [RHEA:49580]
Other members. Genes: moaB (J5Y06_08830, A0A8J7UJD1)
